Organism: Corynebacterium efficiens YS-314. Proteins placed by automatic annotation (unreviewed entries).

Sub-pathway: (S)-tetrahydrodipicolinate from L-aspartate
Step 2 of 4: aspartate-semialdehyde dehydrogenase (EC 1.2.1.11). Genes: asd (Q8FU01)
  L-aspartate 4-semialdehyde + phosphate + NADP(+) = 4-phospho-L-aspartate + NADPH + H(+) [RHEA:24284]

Sub-pathway: DL-2,6-diaminopimelate from (S)-tetrahydrodipicolinate
Step 1 of 1: diaminopimelate dehydrogenase (EC 1.4.1.16). Genes: ddh (I1SBB5)
  meso-2,6-diaminopimelate + NADP(+) + H2O = (S)-2-amino-6-oxoheptanedioate + NH4(+) + NADPH + H(+) [RHEA:13561]

Sub-pathway: LL-2,6-diaminopimelate from (S)-tetrahydrodipicolinate (succinylase route)
Step 1 of 3: 2,3,4,5-tetrahydropyridine-2,6-dicarboxylate N-succinyltransferase (EC 2.3.1.117). Genes: dapD (Q8FQF6)
  (S)-2,3,4,5-tetrahydrodipicolinate + succinyl-CoA + H2O = (S)-2-succinylamino-6-oxoheptanedioate + CoA [RHEA:17325]

Pathway: L-lysine biosynthesis via DAP pathway (amino-acid biosynthesis) in Corynebacterium efficiens YS-314.
